EMBL GEMs Lihuaxuella thermophila DSM 46701: Fatty Acid Degradation
Organism: Lihuaxuella thermophila DSM 46701
3 reactions and 7 genes.
The model file names no subsystems; reactions are grouped by the subsystem or pathway that their identifiers have in BiGG, VMH, KEGG or MetaCyc, so a group may be only a fragment of its pathway.

1. Acyl-CoA dehydrogenase (butanoyl-CoA), EC 1.3.99.2
   Crotonoyl-CoA + H+ + NADH → Butanoyl-CoA + NAD+  (cytosol)
   Genes: WP_089965037.1 or WP_089965039.1 or WP_089965774.1 or WP_089966714.1

2. Acyl-CoA dehydrogenase (hexanoyl-CoA), EC 1.3.1.44
   H+ + Trans-Hex-2-enoyl-CoA + NADH → Hexanoyl-CoA (n-C6:0CoA) + NAD+  (cytosol)
   Genes: WP_089965037.1 or WP_089965039.1

3. Fatty acid  CoA ligase  tetradecanoate
   ATP + CoA + Tetradecanoate (n-C14:0) → AMP + Diphosphate + Tetradecanoyl-CoA (n-C14:0CoA)  (cytosol)
   Genes: WP_089966356.1 or WP_089966985.1 or WP_089967032.1